MapMan bin: Cellular respiration > oxidative phosphorylation > NADH dehydrogenase complex > non-core modules > alpha subcomplex > component NDUFA1
Species: Schrenkiella parvula
Database: MapMan bin assignment (PLAZA 5.0)
Identifier: 2.4.1.4.1.1
Parent bin: Cellular respiration > oxidative phosphorylation > NADH dehydrogenase complex > non-core modules > alpha subcomplex

Genes assigned to this bin (1):
- Sp3g07060
